Minicystis-rosea (paromita98/RECONSTRUCTION-OF-GENOME-SCALE-METABOLIC-MODEL): L-lysine biosynthesis V
Organism: Minicystis rosea
12 reactions and 3 genes.

- H+ + CoA + Homocitrate ⇌ H2O + 2-Oxoglutarate + Acetyl-CoA in the cytosol. acetyl-CoA:2-oxoglutarate C-acetyltransferase (thioester-hydrolysing, carboxymethyl forming) (EC 2.3.3.14, 4.1.3.21), no gene assigned.
- 2-Oxoglutarate + L-2-Aminoadipate ⇌ L-Glutamate + 2-Oxoadipate in the cytosol. L-2-Aminoadipate:2-oxoglutarate aminotransferase (EC 2.6.1.39), encoded by NZ_CP016211_1_14101452_14102555.
- NAD + Isocitrate → CO2 + NADH + 2-Oxoglutarate in the cytosol. Isocitrate:NAD+ oxidoreductase (decarboxylating) (EC 1.1.1.87, 1.1.1.286), encoded by NZ_CP016211_1_10998266_10997265.
- NAD + Homoisocitrate → CO2 + NADH + 2-Oxoadipate in the cytosol. (1R,2S)-1-hydroxybutane-1,2,4-tricarboxylate:NAD+ oxidoreductase (decarboxylating) (EC 1.1.1.87, 1.1.1.286), encoded by NZ_CP016211_1_10998266_10997265.
- Homocitrate ⇌ H2O + cis-Homoaconitate in the cytosol. 2-Hydroxybutane-1,2,4-tricarboxylate hydro-lyase (EC 4.2.1.114), encoded by NZ_CP016211_1_10913332_10911494.
- Homoisocitrate ⇌ H2O + cis-Homoaconitate in the cytosol. Homoisocitrate hydro-lyase (EC 4.2.1.36), encoded by NZ_CP016211_1_10913332_10911494.
- (R)-(homo)2citrate ⇌ H2O + cis-(homo)2aconitate in the cytosol. (R)-(homo)2citrate dehydratase (EC 4.2.1.114), encoded by NZ_CP016211_1_10913332_10911494.
- H2O + cis-(homo)2aconitate ⇌ (-)threo-iso(homo)2citrate in the cytosol. cis-(homo)2aconitate hydrolase (EC 4.2.1.114), encoded by NZ_CP016211_1_10913332_10911494.
- (R)-(homo)3citrate ⇌ H2O + cis-(homo)3aconitate in the cytosol. (R)-(homo)3citrate dehydratase (EC 4.2.1.114), encoded by NZ_CP016211_1_10913332_10911494.
- H2O + cis-(homo)3aconitate ⇌ (-)threo-iso(homo)3citrate in the cytosol. cis-(homo)3aconitate hydrolase (EC 4.2.1.114), encoded by NZ_CP016211_1_10913332_10911494.
- NAD + D-threo-Isocitric acid → CO2 + NADH + 2-Oxoglutarate in the cytosol. Isocitrate:NAD+ oxidoreductase (decarboxylating) (EC 1.1.1.87, 1.1.1.286), encoded by NZ_CP016211_1_10998266_10997265.
- NAD + D-erythro-Isocitric acid → CO2 + NADH + 2-Oxoglutarate in the cytosol. Isocitrate:NAD+ oxidoreductase (decarboxylating) (EC 1.1.1.87, 1.1.1.286), encoded by NZ_CP016211_1_10998266_10997265.